Organism: Sequoiadendron giganteum
Source: MapMan bin assignment (PLAZA 5.0)

Component CAP-C/SMC4 (1):
SEGI_24334

Component CAP-E2/SMC2 (2):
SEGI_01462, SEGI_28050

MapMan bin: Cell cycle organisation > mitosis and meiosis > chromatin condensation > condensin I/II complex
Identifier: 13.3.1.1
Parent bin: Cell cycle organisation > mitosis and meiosis > chromatin condensation
Child terms with annotated genes: Cell cycle organisation > mitosis and meiosis > chromatin condensation > condensin I/II complex > component CAP-C/SMC4 (1); Cell cycle organisation > mitosis and meiosis > chromatin condensation > condensin I/II complex > component CAP-E2/SMC2 (2)
